L-methionine biosynthesis via de novo pathway in Alternaria arborescens

Class: Amino-acid biosynthesis. Proteins placed by automatic annotation (unreviewed entries).

Sub-pathway: L-homoserine from L-aspartate
Step 2 of 3: aspartate-semialdehyde dehydrogenase (EC 1.2.1.11). Genes: AA0113_g3388 (A0A4Q4SIR0)
  L-aspartate 4-semialdehyde + phosphate + NADP(+) = 4-phospho-L-aspartate + NADPH + H(+) [RHEA:24284]
Step 3 of 3: homoserine dehydrogenase (EC 1.1.1.3). Genes: AA0113_g5446 (A0A4Q4S527)
  L-homoserine + NADP(+) = L-aspartate 4-semialdehyde + NADPH + H(+) [RHEA:15761]

Not placed at a step:
Other members. Genes: AA0113_g10337 (A0A4Q4QQE1)
